Pathway: ATP-dependent chromatin remodeling - Anopheles coustani
KEGG pathway acos03082
Organism: Anopheles coustani (Eukaryotes > Animals > Insects > Diptera)
Projected from a reference pathway through KEGG orthologs, so not all of it need apply to this organism.
Only part of this genome's gene assignments is listed here.
Class: Genetic Information Processing > Chromosome

Genes:
  Chrac-14 (131263065): DNA polymerase epsilon subunit 3 [K02326; EC 2.7.7.7]
  pont (131260139): RuvB-like protein 1 [K04499; EC 5.6.2.4]
  Uch-L5 (131262788): ubiquitin carboxyl-terminal hydrolase L5 [K05610; EC 3.4.19.12]
  131272724: actin-1 [K05692]
  HDAC1 (131262446): histone deacetylase 1/2 [K06067; EC 3.5.1.98]
  Nipped-A (131264786): transformation/transcription domain-associated protein [K08874]
  131266857: transcription factor YY [K09201]
  Caf1-55 (131258733): histone-binding protein RBBP4 [K10752]
  131264381: histone H2A [K11251]
  Tip60 (131272387): histone acetyltransferase HTATIP [K11304; EC 2.3.1.48]
  Brd8 (131271636): bromodomain-containing protein 8 [K11321]
  E(Pc) (131266364): enhancer of polycomb-like protein [K11322]
  DMAP1 (131263719): DNA methyltransferase 1-associated protein 1 [K11324]
  rept (131262708): RuvB-like protein 2 [K11338; EC 5.6.2.3]
  MRG15 (131260282): mortality factor 4-like protein 1 [K11339]
  Gas41 (131262833): YEATS domain-containing protein 4 [K11341]
  MrgBP (131259563): MRG-binding protein [K11343]
  Eaf6 (131265782): chromatin modification-related protein EAF6 [K11344]
  MBD-like (131272684): methyl-CpG-binding domain protein 2 [K11590]
  brm (131261034): SWI/SNF-related matrix-associated actin-dependent regulator of chromatin subfamily A member 2/4 [K11647; EC 5.6.2.-]
  Snr1 (131260918): SWI/SNF-related matrix-associated actin-dependent regulator of chromatin subfamily B member 1 [K11648]
  mor (131272539): SWI/SNF-related matrix-associated actin-dependent regulator of chromatin subfamily C [K11649]
  Bap111 (131272450): SWI/SNF-related matrix-associated actin-dependent regulator of chromatin subfamily E member 1 [K11651]
  Bap55 (131262953): actin-like protein 6B [K11652]
  Acf (131269634): bromodomain adjacent to zinc finger domain protein 1A [K11655]
  Chrac-16 (131263457): chromatin accessibility complex protein 1 [K11656]
  131259507: remodeling and spacing factor 1 [K11657]
  MTA1-like (131260068): metastasis-associated protein MTA [K11660]
  Arp6 (131263599): actin-related protein 6 [K11662]
  131267480: zinc finger HIT domain-containing protein 1 [K11663]
  Ino80 (131265869): chromatin-remodeling ATPase INO80 [K11665; EC 5.6.2.-]
  131262179: INO80 complex subunit C [K11667]
  Arp5 (131272590): actin-related protein 5 [K11672]
  Arp8 (131266822): actin-related protein 8 [K11673]
  Rcd5 (131266878): microspherule protein 1 [K11674]
  Nurf-38 (131271365): nucleosome-remodeling factor 38 kDa subunit [K11726; EC 3.6.1.1]
  polybromo (131259665): protein polybromo-1 [K11757]
  d4 (131267380): zinc finger protein ubi-d4 [K13196]
  simj (131263002): transcriptional repressor p66 [K23194]
  BCL7-like (131269438): B-cell CLL/lymphoma 7 protein [K25605]
  CDK2AP1 (131272732): cyclin-dependent kinase 2-associated protein 1 [K26454]
